# Protein modification > phosphorylation > protein aspartate phosphatase superfamily > FCP phosphatase families > subcluster H/CPL3-4 phosphatase

Organism: Carica papaya
Source: MapMan bin assignment (PLAZA 5.0)

Genes assigned to this bin (1):
- Cpa.g.c35379

Identifier: 18.4.26.1.6
Parent bin: Protein modification > phosphorylation > protein aspartate phosphatase superfamily > FCP phosphatase families
